Motor proteins - Dipodomys merriami (Merriam's kangaroo rat)
KEGG pathway dmer04814
Organism: Dipodomys merriami (Merriam's kangaroo rat) (Eukaryotes > Animals > Mammals > Rodents)
The steps and any description are KEGG's general ones. This genome's genes are matched to them by orthology.
Only part of this genome's gene assignments is listed here.
Class: Cellular Processes > Cell motility

Genes:
* Dctn1 (138804654): dynactin 1 [K04648]
* Actg1 (138833242): actin beta/gamma 1 [K05692]
* Actb (138834776): actin beta/gamma 1 [K05692]
* Myl1 (138831018): myosin light chain 1 [K05738]
* Tnnc1 (138824517): troponin C, slow skeletal and cardiac muscles [K05865]
* 138840327: tubulin alpha-1A chain [K07374]
* 138840336: tubulin alpha-1C chain [K07374]
* Tubb3 (138803754): tubulin beta-3 chain isoform X1 [K07375]
* 138805391: tubulin beta-2 chain-like isoform X1 [K07375]
* 138810927: tubulin beta-2 chain-like isoform X1 [K07375]
* 138814870: tubulin beta-2 chain-like isoform X1 [K07375]
* 138819623: tubulin beta-2 chain-like [K07375]
* Tubb6 (138832137): tubulin beta-6 chain [K07375]
* Myo3a (138810897): myosin III [K08834; EC 2.7.11.1]
* Myo3b (138826122): myosin III [K08834; EC 2.7.11.1]
* 138821502: tropomyosin alpha-3 chain isoform X1 [K09290]
* Myh14 (138812763): myosin-14 isoform X1 [K10352]
* Acta1 (138810849): actin, alpha skeletal muscle [K10354]
* Myo1a (138803171): myosin I [K10356]
* Myo1h (138808439): myosin I [K10356]
* Myo1e (138808952): myosin I [K10356]
* Myo1b (138809217): myosin I [K10356]
* Myo1f (138813885): myosin I [K10356]
* Myo1g (138822067): myosin I [K10356]
* 138829827: myosin I [K10356]
* Myo1d (138830663): myosin I [K10356]
* Myo1c (138830756): myosin I [K10356]
* Myo5a (138808990): myosin V [K10357]
* Myo5c (138808991): myosin V [K10357]
* Myo5b (138831997): myosin V [K10357]
* Myo6 (138819063): myosin VI [K10358]
* Myo7a (138836375): myosin VIIa [K10359]
* Myo15b (138807264): myosin XV [K10361]
* Myo15a (138830409): myosin XV [K10361]
* Myo18b (138808252): myosin XVIII [K10362]
* Myo18a (138830721): myosin XVIII [K10362]
* Capza2 (138809735): F-actin-capping protein subunit alpha [K10364]
* Capza1 (138816522): F-actin-capping protein subunit alpha [K10364]
* Capza3 (138819967): F-actin-capping protein subunit alpha [K10364]
* Capzb (138838369): F-actin-capping protein subunit beta [K10365]
* Tnni1 (138840991): troponin I, slow skeletal muscle [K10371]
* Tnnt1 (138812601): troponin T, slow skeletal muscle [K10372]
* Tpm1 (138808939): tropomyosin 1 [K10373]
* Tpm2 (138818549): tropomyosin 2 [K10374]
* Tubg1 (138830981): tubulin gamma [K10389]
* Tubd1 (138830610): tubulin delta [K10390]
* Tube1 (138828672): tubulin epsilon [K10391]
* Kif1c (138813300): kinesin family member 1 [K10392]
* Kif1a (138814011): kinesin family member 1 [K10392]
* Kif1b (138838160): kinesin family member 1 [K10392]
* 138803417: kinesin family member 2/24 [K10393]
* Kif24 (138818057): kinesin family member 2/24 [K10393]
* 138823634: kinesin family member 2/24 [K10393]
* Kif2b (138830489): kinesin family member 2/24 [K10393]
* Kif2a (138840814): kinesin family member 2/24 [K10393]
* 138832115: kinesin family member 4 [K10395]
* Kif4a (138840265): kinesin family member 4 [K10395]
* Kif5a (138803440): kinesin family member 5 (plus-end-directed kinesin ATPase) [K10396; EC 5.6.1.3]
* 138805117: kinesin family member 5 (plus-end-directed kinesin ATPase) [K10396; EC 5.6.1.3]
* 138810876: kinesin family member 5 (plus-end-directed kinesin ATPase) [K10396; EC 5.6.1.3]
* Kif5c (138827893): kinesin family member 5 (plus-end-directed kinesin ATPase) [K10396; EC 5.6.1.3]
* Kif9 (138823986): kinesin family member 6/9 [K10397]
* Kif6 (138828095): kinesin family member 6/9 [K10397]
* Kif11 (138826128): kinesin family member 11 [K10398]
* Kif12 (138820474): kinesin family member 12 [K10399]
* Kif15 (138824013): kinesin family member 15 [K10400]
* Kif18a (138834027): kinesin family member 18A [K10401]
* Kif20b (138826116): kinesin family member 20 [K10402]
* Kif20a (138837366): kinesin family member 20 [K10402]
* Kif26a (138810391): kinesin family member 26 [K10404]
* Kif26b (138827584): kinesin family member 26 [K10404]
* Kifc1 (138828164): kinesin family member C1 (minus-end-directed kinesin ATPase) [K10405; EC 5.6.1.4]
* Dnah6 (138804686): dynein axonemal heavy chain [K10408]
* Dnah17 (138807280): dynein axonemal heavy chain [K10408]
* Dnah7 (138809223): dynein axonemal heavy chain [K10408]
* Dnah11 (138809519): dynein axonemal heavy chain [K10408]
* Dnah2 (138813219): dynein axonemal heavy chain [K10408]
* Dnah3 (138815083): dynein axonemal heavy chain [K10408]
* Dnah1 (138824641): dynein axonemal heavy chain [K10408]
* Dnah12 (138824691): dynein axonemal heavy chain [K10408]
* Dnah14 (138827573): dynein axonemal heavy chain [K10408]
* Dnah8 (138828099): dynein axonemal heavy chain [K10408]
* Dnah10 (138828749): dynein axonemal heavy chain [K10408]
* Dnah9 (138830561): dynein axonemal heavy chain [K10408]
* Dnah5 (138841489): dynein axonemal heavy chain [K10408]
* Dnai1 (138818104): dynein axonemal intermediate chain 1 [K10409]
* Dnal1 (138832463): dynein axonemal light chain 1 [K10411]
* Dnal4 (138811919): dynein axonemal light chain 4 [K10412]
* Dync1h1 (138810431): dynein cytoplasmic 1 heavy chain [K10413]
* Dync1i1 (138809700): dynein cytoplasmic 1 intermediate chain [K10415]
* Dync1i2 (138826031): dynein cytoplasmic 1 intermediate chain [K10415]
* Dync2li1 (138829029): dynein cytoplasmic 2 light intermediate chain [K10417]
* Dynlrb1 (138816904): dynein light chain roadblock-type [K10419]
* 138823496: dynein light chain roadblock-type [K10419]
* 138825075: dynein light chain roadblock-type [K10419]
* Dynlt1 (138819236): dynein light chain Tctex-type 1/3 [K10420]
* Dynlt3 (138840411): dynein light chain Tctex-type 1/3 [K10420]
* Dctn2 (138803425): dynactin 2 [K10424]
* Dctn3 (138818127): dynactin 3 [K10425]
* Dctn4 (138837508): dynactin 4 [K10426]
* Dctn5 (138815056): dynactin 5 [K10427]
* Dctn6 (138823197): dynactin 6 [K10428]
* Dnai2 (138807507): dynein axonemal intermediate chain 2 [K11143]
* Cenpe (138826957): centromeric protein E [K11498]
* Tnnc2 (138805339): troponin C, skeletal muscle [K12042]
* Tnni2 (138818635): troponin I, fast skeletal muscle [K12043]
* Tnni3 (138812602): troponin I, cardiac muscle [K12044]
* Acta2 (138826104): actin, aortic smooth muscle [K12313]
* Actc1 (138816173): actin, alpha cardiac muscle [K12314]
* Actg2 (138804645): actin, gamma-enteric smooth muscle [K12315]
* Myo10 (138841497): myosin X [K12559]
* Myl3 (138823995): myosin light chain 3 [K12749]
* Myl4 (138830853): myosin light chain 4 [K12750]
* 138841938: myosin light chain 6B isoform X1 [K12751]
* 138841946: myosin light polypeptide 6 isoform X1 [K12751]
* Myl7 (138822063): myosin regulatory light chain 7 [K12754]
* Myl9 (138816947): myosin regulatory light chain 9 [K12755]
* Myl10 (138834609): myosin regulatory light chain 10 [K12756]
* 138832110: myosin regulatory light chain 12B [K12757]
* Stard9 (138816258): StAR-related lipid transfer protein 9 [K16491]
* Hook3 (138823127): protein HOOK3 [K16536]
* Actr1b (138804284): centractin [K16575]
* 138807809: centractin [K16575]
* Actr1a (138808379): centractin [K16575]
* Actr10 (138834051): actin-related protein 10 [K16576]
* 138814608: BICD family-like cargo adapter 2 [K16756]
* Kif23 (138841953): kinesin family member 23 [K17387]
* Myo16 (138814300): myosin XVI [K17481]
* Myh6 (138829188): myosin heavy chain 6/7 [K17751]
* 138829220: myosin heavy chain 6/7 [K17751]
* Kif13b (138823413): kinesin family member 13 [K17914]
* Kif13a (138828416): kinesin family member 13 [K17914]
* Kif14 (138841206): kinesin family member 14 [K17915]
* Kif16b (138816704): kinesin family member 16B [K17916]
* Kif7 (138842071): kinesin family member 7 [K18806]
* Kif3b (138816872): kinesin family member 3B [K20196]
* Kif3c (138829102): kinesin family member 3C [K20197]
* Kif17 (138838348): kinesin family member 17 [K20198]
* Myo7b (138804946): myosin VIIb [K21868]
* Kif21a (138839068): kinesin family member 21 [K24185]
* Kif21b (138841201): kinesin family member 21 [K24185]
* Kif27 (138836872): kinesin family member 27 [K24186]
* Dnai3 (138817066): dynein axonemal intermediate chain 3 [K24722]
* Dnai4 (138829462): dynein axonemal intermediate chain 4 [K24723]
* Dynlt2 (138819103): dynein light chain Tctex-type 2 [K25419]
* Dynlt5 (138829450): dynein light chain Tctex-type 5 [K25421]
* Myo19 (138830626): myosin XIX [K25838]
* Kif18b (138830431): kinesin family member 18B [K26156]
* Kif19 (138807433): kinesin family member 19 [K26157]
* 138834596: kinesin family member 19 [K26157]
